Phase 3 - rapid repolarisation

Organism: Caenorhabditis elegans
Source: Reactome R-CEL-5576890; GO: cardiac conduction (GO:0061337)

Inferred computationally, by protein orthology, from the curated human pathway; names of forms and residue numbers follow that pathway's proteins.

Evidence (PubMed): 21357845, 9118489, 19808464, 8330373

Part of: Cardiac conduction

Steps:

Step 1. Class III (KCNA5) antiarrhythmics bind KCNA5 tetramers
KCNA5 tetramer [plasma membrane] + Class III (KCNA5) antiarrhythmics [extracellular region] → KCNA5 tetramer:Class III (KCNA5) antiarrhythmics [plasma membrane]
Where:
  KCNA5 tetramer = complex of 4 shk-1
  Class III (KCNA5) antiarrhythmics = any of amiodarone, dronedarone
  amiodarone = amiodarone [Guide to Pharmacology:2566]
  dronedarone = dronedarone [Guide to Pharmacology:7465]
  KCNA5 tetramer:Class III (KCNA5) antiarrhythmics = complex of KCNA5 tetramer, Class III (KCNA5) antiarrhythmics
Evidence (PubMed): 7586312, 27147833, 9302343, 16939434, 2001794

Genes (1): shk-1